Fatty acid degradation - Roseomonas marmotae
KEGG pathway rmt00071
Organism: Roseomonas marmotae (Prokaryotes > Bacteria > Alphaproteobacteria > Roseomonas)
Projected from a reference pathway through KEGG orthologs, so not all of it need apply to this organism.
Only part of this genome's gene assignments is listed here.
Class: Metabolism > Lipid metabolism

beta-Oxidation (module M00087, partly present):
1. Palmitoyl-CoA => trans-Hexadec-2-enoyl-CoA. Palmitoyl-CoA + FAD <=> trans-Hexadec-2-enoyl-CoA + FADH2 (R01279, EC 1.3.8.7). Catalysed by acyl-CoA dehydrogenase: IAI58_04055.
2. trans-Hexadec-2-enoyl-CoA <=> (S)-3-Hydroxyhexadecanoyl-CoA. (S)-3-Hydroxyhexadecanoyl-CoA <=> trans-Hexadec-2-enoyl-CoA + H2O (R04738, EC 4.2.1.17). Catalysed by enoyl-CoA hydratase: IAI58_16880.
3. (S)-3-Hydroxyhexadecanoyl-CoA <=> 3-Oxopalmitoyl-CoA. (S)-3-Hydroxyhexadecanoyl-CoA + NAD+ <=> 3-Oxopalmitoyl-CoA + NADH + H+ (R04737, EC 1.1.1.35). Catalysed by 3-hydroxyacyl-CoA dehydrogenase: IAI58_14715.
4. 3-Oxopalmitoyl-CoA <=> Tetradecanoyl-CoA + Acetyl-CoA. Reaction R03991.
5. Tetradecanoyl-CoA => trans-Tetradec-2-enoyl-CoA. Tetradecanoyl-CoA + FAD <=> trans-Tetradec-2-enoyl-CoA + FADH2 (R03990, EC 1.3.8.7). Catalysed by acyl-CoA dehydrogenase: IAI58_04055.
6. trans-Tetradec-2-enoyl-CoA <=> (S)-3-Hydroxytetradecanoyl-CoA. (S)-3-Hydroxytetradecanoyl-CoA <=> trans-Tetradec-2-enoyl-CoA + H2O (R04740, EC 4.2.1.17). Catalysed by enoyl-CoA hydratase: IAI58_16880.
7. (S)-3-Hydroxytetradecanoyl-CoA <=> 3-Oxotetradecanoyl-CoA. (S)-3-Hydroxytetradecanoyl-CoA + NAD+ <=> 3-Oxotetradecanoyl-CoA + NADH (R04739, EC 1.1.1.35). Catalysed by 3-hydroxyacyl-CoA dehydrogenase: IAI58_14715.
8. 3-Oxotetradecanoyl-CoA <=> Lauroyl-CoA + Acetyl-CoA. Reaction R03858.
9. Lauroyl-CoA => 2-trans-Dodecenoyl-CoA. Lauroyl-CoA + FAD <=> 2-trans-Dodecenoyl-CoA + FADH2 (R03857, EC 1.3.8.7). Catalysed by acyl-CoA dehydrogenase: IAI58_04055.
10. 2-trans-Dodecenoyl-CoA <=> (S)-3-Hydroxydodecanoyl-CoA. (S)-3-Hydroxydodecanoyl-CoA <=> 2-trans-Dodecenoyl-CoA + H2O (R04170, EC 4.2.1.17). Catalysed by enoyl-CoA hydratase: IAI58_16880.
11. (S)-3-Hydroxydodecanoyl-CoA <=> 3-Oxododecanoyl-CoA. (S)-3-Hydroxydodecanoyl-CoA + NAD+ <=> 3-Oxododecanoyl-CoA + NADH + H+ (R04741, EC 1.1.1.35). Catalysed by 3-hydroxyacyl-CoA dehydrogenase: IAI58_14715.
12. 3-Oxododecanoyl-CoA <=> Decanoyl-CoA + Acetyl-CoA. Reaction R04742.
13. Decanoyl-CoA => trans-Dec-2-enoyl-CoA. Decanoyl-CoA + FAD <=> trans-Dec-2-enoyl-CoA + FADH2 (R04754, EC 1.3.8.7). Catalysed by acyl-CoA dehydrogenase: IAI58_04055.
14. trans-Dec-2-enoyl-CoA <=> (S)-Hydroxydecanoyl-CoA. (S)-Hydroxydecanoyl-CoA <=> trans-Dec-2-enoyl-CoA + H2O (R04744, EC 4.2.1.17). Catalysed by enoyl-CoA hydratase: IAI58_16880.
15. (S)-Hydroxydecanoyl-CoA <=> 3-Oxodecanoyl-CoA. (S)-Hydroxydecanoyl-CoA + NAD+ <=> 3-Oxodecanoyl-CoA + NADH + H+ (R04743, EC 1.1.1.35). Catalysed by 3-hydroxyacyl-CoA dehydrogenase: IAI58_14715.
16. 3-Oxodecanoyl-CoA <=> Octanoyl-CoA + Acetyl-CoA. Reaction R03778.
17. Octanoyl-CoA => trans-Oct-2-enoyl-CoA. Octanoyl-CoA + FAD <=> trans-Oct-2-enoyl-CoA + FADH2 (R03777, EC 1.3.8.7). Catalysed by acyl-CoA dehydrogenase: IAI58_04055.
18. trans-Oct-2-enoyl-CoA <=> (S)-3-Hydroxyoctanoyl-CoA. (S)-3-Hydroxyoctanoyl-CoA <=> trans-Oct-2-enoyl-CoA + H2O (R04746, EC 4.2.1.17). Catalysed by enoyl-CoA hydratase: IAI58_16880.
19. (S)-3-Hydroxyoctanoyl-CoA <=> 3-Oxooctanoyl-CoA. (S)-3-Hydroxyoctanoyl-CoA + NAD+ <=> 3-Oxooctanoyl-CoA + NADH + H+ (R04745, EC 1.1.1.35). Catalysed by 3-hydroxyacyl-CoA dehydrogenase: IAI58_14715.
20. 3-Oxooctanoyl-CoA <=> Hexanoyl-CoA + Acetyl-CoA. Reaction R04747.
21. Hexanoyl-CoA => trans-Hex-2-enoyl-CoA. Hexanoyl-CoA + FAD <=> trans-Hex-2-enoyl-CoA + FADH2 (R04751, EC 1.3.8.7). Catalysed by acyl-CoA dehydrogenase: IAI58_04055.
22. trans-Hex-2-enoyl-CoA <=> (S)-Hydroxyhexanoyl-CoA. (S)-Hydroxyhexanoyl-CoA <=> trans-Hex-2-enoyl-CoA + H2O (R04749, EC 4.2.1.17). Catalysed by enoyl-CoA hydratase: IAI58_16880.
23. (S)-Hydroxyhexanoyl-CoA <=> 3-Oxohexanoyl-CoA. (S)-Hydroxyhexanoyl-CoA + NAD+ <=> 3-Oxohexanoyl-CoA + NADH + H+ (R04748, EC 1.1.1.35). Catalysed by 3-hydroxyacyl-CoA dehydrogenase: IAI58_14715.
24. 3-Oxohexanoyl-CoA <=> Butanoyl-CoA + Acetyl-CoA. Acetyl-CoA + Butanoyl-CoA <=> CoA + 3-Oxohexanoyl-CoA (R01177, EC 2.3.1.9). Catalysed by acetyl-CoA C-acetyltransferase: IAI58_14330.
25. Butanoyl-CoA => Crotonoyl-CoA. Butanoyl-CoA + FAD <=> FADH2 + Crotonoyl-CoA (R01175, EC 1.3.8.7). Catalysed by acyl-CoA dehydrogenase: IAI58_04055.
26. Crotonoyl-CoA <=> (S)-3-Hydroxybutanoyl-CoA. (S)-3-Hydroxybutanoyl-CoA <=> Crotonoyl-CoA + H2O (R03026, EC 4.2.1.17). Catalysed by enoyl-CoA hydratase: IAI58_16880.
27. (S)-3-Hydroxybutanoyl-CoA <=> Acetoacetyl-CoA. (S)-3-Hydroxybutanoyl-CoA + NAD+ <=> Acetoacetyl-CoA + NADH + H+ (R01975, EC 1.1.1.35). Catalysed by 3-hydroxyacyl-CoA dehydrogenase: IAI58_14715.
28. Acetoacetyl-CoA <=> Acetyl-CoA. 2 Acetyl-CoA <=> CoA + Acetoacetyl-CoA (R00238, EC 2.3.1.9). Catalysed by acetyl-CoA C-acetyltransferase: IAI58_14330.

Further reactions:
  Hexadecanoic acid <=> Palmitoyl-CoA. ATP + Hexadecanoic acid + CoA <=> AMP + Palmitoyl-CoA + Diphosphate (R01280, EC 6.2.1.3). Catalysed by long-chain-fatty-acid---CoA ligase: IAI58_09575.
  Glutaryl-CoA => Crotonoyl-CoA. Glutaryl-CoA + FAD <=> FADH2 + Crotonoyl-CoA + CO2 (R02487, EC 1.3.8.6). Catalysed by glutaryl-CoA dehydrogenase: IAI58_01275.
  Primary alcohol <=> Aldehyde. Primary alcohol + NAD+ <=> Aldehyde + NADH + H+ (R00623, EC 1.1.1.1). Catalysed by S-(hydroxymethyl)glutathione dehydrogenase / alcohol dehydrogenase: IAI58_19625; alcohol dehydrogenase, propanol-preferring: IAI58_02655.
  Aldehyde <=> Fatty acid. Aldehyde + NAD+ + H2O <=> Fatty acid + NADH + H+ (R00631, EC 1.2.1.3). Catalysed by aldehyde dehydrogenase (NAD+): IAI58_10050.

Modules complete in this genome:
  beta-Oxidation, acyl-CoA synthesis (M00086)
